# Nutrient uptake > other micronutrient homeostasis > selenium

Organism: Solanum tuberosum
Source: MapMan bin assignment (Mercator4 v7, UniTato)

Nutrient uptake > other micronutrient homeostasis > selenium > selenium-binding protein *(SBP1) (1):
- Soltu.DM.09G029700

Identifier: 25.5.7
Parent bin: Nutrient uptake > other micronutrient homeostasis
Child terms with annotated genes: Nutrient uptake > other micronutrient homeostasis > selenium > selenium-binding protein *(SBP1) (1)
